Pantothenate/CoA biosynthesis in Enterobacter cloacae sub cloacae ATCC 13047

Genome GCF_000025565.1 (Gammaproteobacteria); 9 of 13 orthologous groups present.

- PanB, Ketopantoate hydroxymethyltransferase (COG0413; EC 2.1.2.11): ECL_RS04565 (WP_013095628.1, 263 aa)
- PanE, Ketopantoate reductase (COG1893; EC 1.1.1.169): ECL_RS05755 (WP_013095846.1, 303 aa), ECL_RS15505 (WP_013097672.1, 296 aa)
- PanD, Aspartate 1-decarboxylase (COG0853; EC 4.1.1.11): ECL_RS04555 (WP_003856284.1, 126 aa)
- GadA, Aspartate 1-decarboxylase (COG0076; EC 4.1.1.11): ECL_RS16935 (WP_013097917.1, 488 aa)
- PanC, Pantothenate synthetase (pantoate--beta-alanine ligase, AMP-forming) (COG0414; EC 6.3.2.1): ECL_RS04560 (WP_013095627.1, 283 aa)
- CoaA, Pantothenate kinase (COG1072; EC 2.7.1.33): ECL_RS01125 (WP_013094996.1, 316 aa)
- CoaBC, Phosphopantothenoylcysteine synthetase (COG0452; EC 4.1.1.36;EC 6.3.2.5): ECL_RS00600 (WP_086528250.1, 403 aa)
- CoaD, Phosphopantetheine adenylyltransferase (COG0669; EC 2.7.7.3): ECL_RS00625 (WP_013094895.1, 159 aa)
- CoaE, Dephospho-CoA kinase (COG0237; EC 2.7.1.24): ECL_RS04345 (WP_013095584.1, 206 aa)
Not found in this genome: aPPS (COG1701), PanK (COG5146), PoK (COG1829), CAB4 (COG1019)
